# DNA damage response > interstrand crosslink (ICL) repair > dsDNA helicase (FANCJ)

Organism: Dioscorea dumetorum
Source: MapMan bin assignment (PLAZA 5.0)

Genes assigned to this bin (2):
- DDU543G0011
- DDU689G0189

Identifier: 14.8.2
Parent bin: DNA damage response > interstrand crosslink (ICL) repair
